Organism: Tarenaya hassleriana
Source: MapMan bin assignment (PLAZA 5.0)

Plastidial exonuclease (1):
THA.LOC104806782

Mitochondrial exonuclease (1):
THA.LOC104817577

MapMan bin: Cell cycle organisation > organellar DNA replication > RNA primer removal
Identifier: 13.5.6
Parent bin: Cell cycle organisation > organellar DNA replication
Child terms with annotated genes: Cell cycle organisation > organellar DNA replication > RNA primer removal > plastidial RNA exonuclease (1); Cell cycle organisation > organellar DNA replication > RNA primer removal > mitochondrial RNA exonuclease (1)
